Organism: Rattus norvegicus
EC: 1.15.1.1
Copies in the complex: 4

Reactions catalysed:
2 Superoxide + 2 Hydrogen Ion => Oxygen + Hydrogen peroxide

Function:
Protect the extracellular space from toxic effect of reactive oxygen intermediates by converting superoxide radicals into hydrogen peroxide and oxygen.

Enzyme or complex: Extracellular superoxide dismutase [Cu-Zn] (Sod3, UniProt Q64667)